Organism: Methyloceanibacter marginalis. Proteins placed by automatic annotation (unreviewed entries).

Other members. Genes: glgB (AUC71_13770, A0A1E3WCE0)

Pathway: glycogen biosynthesis (glycan biosynthesis) in Methyloceanibacter marginalis.
